One subsystem of Vibrio_splendidus_S43_bc38__testmultiplegenomes_RAST_fbamodel_SEED_model (TheMEMOLab/SalmonMicrobialGenomeAtlas_SMGA), a genome-scale metabolic model of Vibrio splendidus: 12 reactions and 8 genes.
The model file names no subsystems; reactions are grouped by the subsystem or pathway that their identifiers have in BiGG, VMH, KEGG or MetaCyc, so a group may be only a fragment of its pathway.

1. Acetyl-CoA:acetyl-CoA C-acetyltransferase, EC 2.3.1.9
   2 Acetyl-CoA → CoA + Acetoacetyl-CoA  (cytosol_0)
   Genes: Vibrio_splendidus_S43_bc38__testmultiplegenomes.RAST.CDS.2404 or Vibrio_splendidus_S43_bc38__testmultiplegenomes.RAST.CDS.17

2. (S)-3-Hydroxybutanoyl-CoA:NAD+ oxidoreductase, EC 1.1.1.211, 1.1.1.35
   NAD + (S)-3-Hydroxybutyryl-CoA ⇌ NADH + H+ + Acetoacetyl-CoA  (cytosol_0)
   Genes: (Vibrio_splendidus_S43_bc38__testmultiplegenomes.RAST.CDS.2403 or Vibrio_splendidus_S43_bc38__testmultiplegenomes.RAST.CDS.18) or (Vibrio_splendidus_S43_bc38__testmultiplegenomes.RAST.CDS.2403 or Vibrio_splendidus_S43_bc38__testmultiplegenomes.RAST.CDS.18 or Vibrio_splendidus_S43_bc38__testmultiplegenomes.RAST.CDS.4474 or Vibrio_splendidus_S43_bc38__testmultiplegenomes.RAST.CDS.4906)

3. (S)-3-Hydroxybutanoyl-CoA hydro-lyase, EC 4.2.1.-, 4.2.1.17, 4.2.1.55
   (S)-3-Hydroxybutyryl-CoA → H2O + Crotonyl-CoA  (cytosol_0)
   Genes: Vibrio_splendidus_S43_bc38__testmultiplegenomes.RAST.CDS.4906 or Vibrio_splendidus_S43_bc38__testmultiplegenomes.RAST.CDS.4474 or Vibrio_splendidus_S43_bc38__testmultiplegenomes.RAST.CDS.2403 or Vibrio_splendidus_S43_bc38__testmultiplegenomes.RAST.CDS.18

4. Butanoyl-CoA:oxygen 2-oxidoreductase, EC 1.3.3.6, 1.3.8.1, 1.3.99.-
   Crotonyl-CoA + FADH2 → FAD + H+ + Butyryl-CoA  (cytosol_0)
   Genes: Vibrio_splendidus_S43_bc38__testmultiplegenomes.RAST.CDS.2009

5. Octanoyl-CoA:oxygen 2-oxidoreductase, EC 1.3.3.6, 1.3.99.-, 1.3.99.13
   FAD + H+ + Octanoyl-CoA ⇌ FADH2 + (2E)-Octenoyl-CoA  (cytosol_0)
   Genes: Vibrio_splendidus_S43_bc38__testmultiplegenomes.RAST.CDS.2009 or Vibrio_splendidus_S43_bc38__testmultiplegenomes.RAST.CDS.755

6. Lauroyl-CoA:(acceptor) 2,3-oxidoreductase, EC 1.3.3.6, 1.3.99.-, 1.3.99.13
   FAD + H+ + Lauroyl-CoA ⇌ FADH2 + (2E)-Dodecenoyl-CoA  (cytosol_0)
   Genes: Vibrio_splendidus_S43_bc38__testmultiplegenomes.RAST.CDS.2009

7. Decanoyl-CoA:(acceptor) 2,3-oxidoreductase, EC 1.3.3.6, 1.3.99.-, 1.3.99.13
   FAD + H+ + Decanoyl-CoA ⇌ FADH2 + (2E)-Decenoyl-CoA  (cytosol_0)
   Genes: Vibrio_splendidus_S43_bc38__testmultiplegenomes.RAST.CDS.2009 or Vibrio_splendidus_S43_bc38__testmultiplegenomes.RAST.CDS.755

8. Glutaryl-CoA:(acceptor) 2,3-oxidoreductase (decarboxylating), EC 1.3.99.7
   FAD + H+ + Glutaryl-CoA → CO2 + Crotonyl-CoA + FADH2  (cytosol_0)
   Genes: Vibrio_splendidus_S43_bc38__testmultiplegenomes.RAST.CDS.2009

9. Tetradecanoyl-CoA:(acceptor) 2,3-oxidoreductase, EC 1.3.3.6, 1.3.99.-, 1.3.99.13
   FAD + H+ + Myristoyl-CoA ⇌ FADH2 + (2E)-Tetradecenoyl-CoA  (cytosol_0)
   Genes: Vibrio_splendidus_S43_bc38__testmultiplegenomes.RAST.CDS.2009 or Vibrio_splendidus_S43_bc38__testmultiplegenomes.RAST.CDS.755

10. (S)-3-Hydroxybutanoyl-CoA 3-epimerase, EC 5.1.2.3
   (S)-3-Hydroxybutyryl-CoA ⇌ (R)-3-Hydroxybutanoyl-CoA  (cytosol_0)
   Genes: Vibrio_splendidus_S43_bc38__testmultiplegenomes.RAST.CDS.2403 or Vibrio_splendidus_S43_bc38__testmultiplegenomes.RAST.CDS.18

11. Palmitoyl-CoA:oxygen 2-oxidoreductase, EC 1.3.3.6, 1.3.8.9, 1.3.99.-
   FAD + H+ + Palmitoyl-CoA ⇌ FADH2 + (2E)-Hexadecenoyl-CoA  (cytosol_0)
   Genes: Vibrio_splendidus_S43_bc38__testmultiplegenomes.RAST.CDS.2009 or Vibrio_splendidus_S43_bc38__testmultiplegenomes.RAST.CDS.755

12. Hexanoyl-CoA:(acceptor) 2,3-oxidoreductase, EC 1.3.3.6, 1.3.8.1, 1.3.99.-
   FAD + H+ + Hexanoyl-CoA ⇌ FADH2 + (2E)-Hexenoyl-CoA  (cytosol_0)
   Genes: Vibrio_splendidus_S43_bc38__testmultiplegenomes.RAST.CDS.2009 or Vibrio_splendidus_S43_bc38__testmultiplegenomes.RAST.CDS.755

Genes: Vibrio_splendidus_S43_bc38__testmultiplegenomes.RAST.CDS.2404, Vibrio_splendidus_S43_bc38__testmultiplegenomes.RAST.CDS.17, Vibrio_splendidus_S43_bc38__testmultiplegenomes.RAST.CDS.4906, Vibrio_splendidus_S43_bc38__testmultiplegenomes.RAST.CDS.4474, Vibrio_splendidus_S43_bc38__testmultiplegenomes.RAST.CDS.2403, Vibrio_splendidus_S43_bc38__testmultiplegenomes.RAST.CDS.18, Vibrio_splendidus_S43_bc38__testmultiplegenomes.RAST.CDS.2009, Vibrio_splendidus_S43_bc38__testmultiplegenomes.RAST.CDS.755

Subsystem: Fatty Acid Degradation